Taurine and hypotaurine metabolism in Anaerostipes hominis (ex Lee et al. 2021)
Subsystem of 2025494.3 (emmamglass/ProbioticsAndWomensHealth), a genome-scale metabolic model of Anaerostipes hominis (ex Lee et al. 2021). It holds 3 reactions and 3 genes.
The model file names no subsystems; reactions are grouped by the subsystem or pathway that their identifiers have in BiGG, VMH, KEGG or MetaCyc, so a group may be only a fragment of its pathway.
The model names genes by KEGG entries, such as acac:EYQ97_06380. These are probably homologs, not this organism's own genes.

reaction | equation | compartment | EC | gene rule | PMID
Acetate Kinase (Ec:2.7.2.1) | ATP + Acetate ⇌ Acetylphosphate + ADP | cytosol | 2.7.2.1, 2.7.2.15 | acac:EYQ97_06380 | -
Acetyl-Coa:Phosphate Acetyltransferase | Phosphate + Acetyl-CoA ⇌ CoA + Acetylphosphate | cytosol | 2.3.1.8 | acac:EYQ97_06375 | -
(5-L-Glutamyl)-Peptide:Taurine 5-Glutamyltransferase | Taurine + (5-L-Glutamyl)-peptide ⇌ 5-Glutamyl-taurine + Peptide | cytosol | 2.3.2.2 | hpaz:K756_11830 | -

Genes: acac:EYQ97_06380, hpaz:K756_11830, acac:EYQ97_06375